tyrosine degradation I

Organism: Oryza sativa aus subgroup
Source: Plant Reactome R-OKA-1119506

Inferred computationally, by protein orthology, from the curated rice pathway; names of forms and residue numbers follow that pathway's proteins.

Parent pathway: Amino acid catabolism

Steps, following the curated links (steps without a link are placed after those that make their inputs):

Step 1. Maleylacetoacetate isomerase
Inputs: 4MAA
Outputs: 4FAA
Takes place in: cytosol
Catalyst: Os12t0210300-01, maleylacetoacetate isomerase activity (EC 5.2.1.2)
Where:
  4MAA = 4-maleylacetoacetate
  4FAA = 4-fumarylacetoacetate(2-)
Next: step 2

Step 2. Fumarylacetoacetase
Inputs: H2O + 4FAA
Outputs: fumarate + ACA
Takes place in: mitochondrion
Catalyst: Os02t0196800-01, fumarylacetoacetase activity (EC 3.7.1.2)
Where:
  fumarate = fumaric acid
  ACA = acetoacetic acid

Step 3. Tyrosine aminotransferase
Inputs: L-Tyr + 2OG
Outputs: L-Glu + HPP
Takes place in: cytosol
Catalyst: Os02t0302700-01, L-tyrosine:2-oxoglutarate transaminase activity (EC 2.6.1.5)
Where:
  L-Tyr = L-tyrosine zwitterion
  2OG = 2-oxoglutarate(2-)
  L-Glu = L-glutamate(1-)
  HPP = 3-(4-hydroxyphenyl)pyruvate

Step 4. Tyrosine aminotransferase
Inputs: L-Tyr [plastid] + 2OG [plastid stroma]
Outputs: L-Glu [plastid stroma] + p-hydroxyphenylpyruvate [plastid]
Catalyst: Homologues of transaminase / tyrosine transaminase [plastid], L-tyrosine:2-oxoglutarate transaminase activity (EC 2.6.1.5)
Where:
  p-hydroxyphenylpyruvate = 4-hydroxyphenylpyruvic acid
  Homologues of transaminase / tyrosine transaminase = any of Os01t0871300-01, Os01t0871300-02

Participating genes (5): Os01t0871300-01, Os01t0871300-02, Os02t0196800-01, Os02t0302700-01, Os12t0210300-01